XMP biosynthesis via de novo pathway in Streptococcus macacae NCTC 11558

Class: Purine metabolism. Proteins placed by automatic annotation (unreviewed entries).

Sub-pathway: XMP from IMP
Step 1 of 1: IMP dehydrogenase (EC 1.1.1.205). Genes: guaB (STRMA_1592, G5JXJ2)
  IMP + NAD(+) + H2O = XMP + NADH + H(+) [RHEA:11708]
